Organism: Davidia involucrata
Source: MapMan bin assignment (PLAZA 5.0)

Subunit alpha (2):
Dinv36710, Dinv42270

Subunit beta (2):
Dinv34954, Dinv16718

MapMan bin: Protein modification > targeting peptide maturation > mitochondrion > MPP mitochondrial signal peptidase heterodimer
Identifier: 18.11.2.2
Parent bin: Protein modification > targeting peptide maturation > mitochondrion
Child terms with annotated genes: Protein modification > targeting peptide maturation > mitochondrion > MPP mitochondrial signal peptidase heterodimer > subunit alpha (2); Protein modification > targeting peptide maturation > mitochondrion > MPP mitochondrial signal peptidase heterodimer > subunit beta (2)
